# Cytoskeleton organisation > microtubular network > Kinesin microtubule-based motor protein activities > motor protein (Kinesin-7)

Organism: Lotus japonicus
Source: MapMan bin assignment (PLAZA 5.0)

Genes assigned to this bin (13):
- Lj1g0010273
- Lj5g0004487
- Lj1g0023355
- Lj3g0019992
- Lj4g0024891
- Lj3g0011348
- Lj2g0024066
- Lj1g0000591
- Lj4g0008815
- Lj1g0006393
- Lj2g0001012
- Lj5g0010376
- Lj1g0010711

Identifier: 20.1.3.6
Parent bin: Cytoskeleton organisation > microtubular network > Kinesin microtubule-based motor protein activities
